Galactose metabolism in Myroides marinus

Class: Carbohydrate metabolism. Proteins placed by automatic annotation (unreviewed entries).

Member: UDP-glucose 4-epimerase (EC 5.1.3.2). Genes: AV926_16000 (A0A163WG45)
  UDP-alpha-D-glucose = UDP-alpha-D-galactose [RHEA:22168]
